# IgSF CAM signaling - Spironucleus salmonicida
KEGG pathway ssao04517
Organism: Spironucleus salmonicida (Eukaryotes > Protists > Metamonada > Diplomonads)
Genes are placed on KEGG's reference pathway by orthology. The organism may not use every step.
Only part of this genome's gene assignments is listed here.

[Genes]
SS50377_25252 (94299275): glycogen synthase kinase 3 beta [K03083; EC 2.7.11.26]
SS50377_26130 (94300153): Ras-related protein Rap-1A [K04353]
SS50377_23700 (94297723): mitogen-activated protein kinase 1/3 [K04371; EC 2.7.11.24]
SS50377_25903 (94299926): Ras-related C3 botulinum toxin substrate 1 [K04392]
SS50377_26841 (94300864): p38 MAP kinase [K04441; EC 2.7.11.24]
SS50377_20088 (94294111): tubulin alpha [K07374]
SS50377_20090 (94294113): tubulin alpha [K07374]
SS50377_20092 (94294115): tubulin alpha [K07374]
SS50377_26825 (94300848): tubulin alpha [K07374]
SS50377_28713 (94302736): tubulin alpha [K07374]
SS50377_28424 (94302447): tubulin beta [K07375]
SS50377_28696 (94302719): tubulin beta [K07375]
SS50377_28699 (94302722): tubulin beta [K07375]
SS50377_28702 (94302725): tubulin beta [K07375]
SS50377_28705 (94302728): tubulin beta [K07375]
SS50377_22133 (94296156): dynein light chain LC8-type [K10418]
SS50377_23607 (94297630): dynein light chain LC8-type [K10418]
SS50377_24461 (94298484): dynein light chain LC8-type [K10418]
SS50377_25800 (94299823): dynein light chain LC8-type [K10418]
SS50377_25806 (94299829): dynein light chain LC8-type [K10418]
SS50377_27603 (94301626): dynein light chain LC8-type [K10418]
SS50377_27643 (94301666): dynein light chain LC8-type [K10418]
